Organism: Brassica napus
Source: MapMan bin assignment (PLAZA 5.0)

Genes assigned to this bin (2):
- A07p37940
- C06p45850

MapMan bin: Cytoskeleton organisation > microfilament network > actin polymerisation > actin capping protein heterodimer > component beta
Identifier: 20.2.2.7.2
Parent bin: Cytoskeleton organisation > microfilament network > actin polymerisation > actin capping protein heterodimer
